Glycolysis in Centipeda periodontii DSM 2778

Class: Carbohydrate degradation. Proteins placed by automatic annotation (unreviewed entries).

Sub-pathway: D-glyceraldehyde 3-phosphate and glycerone phosphate from D-glucose
Step 1 of 4: hexokinase (EC 2.7.1.1). Genes: hxk1 (HMPREF9081_0876, F5RKS9), hxk1-2 (HMPREF9081_1791, F5RNF5)
  D-fructose + ATP = D-fructose 6-phosphate + ADP + H(+) [RHEA:16125]
Step 2 of 4: glucose-6-phosphate isomerase (EC 5.3.1.9). Genes: pgi (HMPREF9081_0918, F5RKY3)
  alpha-D-glucose 6-phosphate = beta-D-fructose 6-phosphate [RHEA:11816]
Step 3 of 4: diphosphate--fructose-6-phosphate 1-phosphotransferase (EC 2.7.1.90). Genes: pfp (HMPREF9081_2030, F5RP44)
  beta-D-fructose 6-phosphate + diphosphate = beta-D-fructose 1,6-bisphosphate + phosphate + H(+) [RHEA:13613]
Step 3 of 4: 6-phosphofructokinase (EC 2.7.1.11). Genes: pfkA (HMPREF9081_0572, F5RJY7), pfkA (HMPREF9081_2561, F5RQN9)
  beta-D-fructose 6-phosphate + ATP = beta-D-fructose 1,6-bisphosphate + ADP + H(+) [RHEA:16109]

Sub-pathway: D-glyceraldehyde 3-phosphate from glycerone phosphate
Step 1 of 1: triose-phosphate isomerase (EC 5.3.1.1). Genes: tpiA (HMPREF9081_0868, F5RKS1)
  D-glyceraldehyde 3-phosphate = dihydroxyacetone phosphate [RHEA:18585]

Sub-pathway: pyruvate from D-glyceraldehyde 3-phosphate
Step 2 of 5: phosphoglycerate kinase (EC 2.7.2.3). Genes: pgk (HMPREF9081_0867, F5RKS0)
  (2R)-3-phosphoglycerate + ATP = (2R)-3-phospho-glyceroyl phosphate + ADP [RHEA:14801]
Step 3 of 5: phosphoglycerate mutase (2,3-diphosphoglycerate-dependent) (EC 5.4.2.11); phosphoglycerate mutase (2,3-diphosphoglycerate-independent) (EC 5.4.2.12). Genes: gpmI (HMPREF9081_0869, F5RKS2)
  (2R)-2-phosphoglycerate = (2R)-3-phosphoglycerate [RHEA:15901]
Step 4 of 5: phosphopyruvate hydratase (EC 4.2.1.11). Genes: eno (HMPREF9081_0925, F5RKZ0)
  (2R)-2-phosphoglycerate = phosphoenolpyruvate + H2O [RHEA:10164]
Step 5 of 5: pyruvate kinase (EC 2.7.1.40). Genes: pyk (HMPREF9081_2563, F5RQP1)
  pyruvate + ATP = phosphoenolpyruvate + ADP + H(+) [RHEA:18157]

Not placed at a step:
Other members. Genes: fbaB (HMPREF9081_0290, F5RJ55)
